Organism: Pontibacter chinhatensis. Proteins placed by automatic annotation (unreviewed entries).

Other members. Genes: SAMN05421739_105183 (A0A1I2WSN0)

Pathway: alginate biosynthesis (glycan biosynthesis) in Pontibacter chinhatensis.
